Gut microbiome atlas model msp_1281: Exchange and demand reactions
Organism: unclassified Elusimicrobia (metagenomic species pangenome msp_1281)
119 reactions.

Boundary reactions, boundary, both ways: Cl-; Cu2+; Mg; Ca2+; H2O; H2; Fe2+; fe3; L-Alanine; L-Arginine; L-Asparagine; L-Aspartate; L-Cysteine; L-Glutamate; L-Glutamine; L-Histidine; L-Isoleucine; L-Leucine; L-Lysine; L-Methionine; L-Phenylalanine; L-Threonine; L-Tryptophan; L-Tyrosine; L-Valine; Glycine; L-Proline; Mn2+; Co2+; Folate; H+; Zn2+; L-Serine.

Boundary reactions, boundary, closed by default: Sulfate; NH3; Nitrite; O2; H2S; Amylotriose; BIOT; Cytidine; Cytosine; D-Alanine; Deoxyguanosine; Deoxyinosine; Deoxyuridine; D-Serine; Glycerol; GSH; Guanine; Homocysteine; L-Inositol; Ornithine; PPi; XAN; 5'-Deoxyadenosine; Cys-Gly; Glycolaldehyde; Maltohexaose; Methanol; N-Acetyl-D-glucosamine; Putrescine; Spermidine; Taurine; Thiamin; Adenine; Nicotinamide; 4-Hydroxybenzoate; D-Glutamate; Siroheme; Menaquinone 7; 2-Demethylmenaquinone 8; Menaquinone 8; Ubiquinone-8; ABEE; Neu5Ac; Nicotinamide ribonucleotide; 1,2-Diacyl-sn-glycerol dioctadecanoyl; Amylose; H2O2; Sulfite.

Boundary reactions, boundary, leaves the system: Biomass; Butyrate; D-Lactate; Ethanol; Formate; L-Lactate; Propionate; CO2; Acetate; Succinate; Acetaldehyde; Choline; Fumarate; Isovaleric acid.

Boundary reactions, boundary, enters the system: Phosphate; D-Glucose; Adenosine; AMP; Deoxyadenosine; Deoxycytidine; D-Ribose; Heme; HYXN; Inosine; LACT; Maltose; Niacin; Riboflavin; Sucrose; Thymidine; Thyminose; Uracil; Uridine; PAN; D-Fructose; D-Mannose; beta D-Galactose; Starch.